Organism: Homo sapiens

Predicted complexes listed under this subunit:
1. [this subunit], WASHC4, WASHC2A [hu.MAP]
2. [this subunit], WASHC4 [hu.MAP2, hu.MAP3]

Subunit: WASHC5